# Glycolysis / Gluconeogenesis - Aliivibrio wodanis
KEGG pathway awd00010
Organism: Aliivibrio wodanis (Prokaryotes > Bacteria > other Gammaproteobacteria > Aliivibrio)
The steps and any description are KEGG's general ones. This genome's genes are matched to them by orthology.
Class: Metabolism > Carbohydrate metabolism

## Gluconeogenesis, oxaloacetate => fructose-6P (module M00003, complete in this genome)
Step 1: Oxaloacetate => Phosphoenolpyruvate. ATP + Oxaloacetate <=> ADP + Phosphoenolpyruvate + CO2 (R00341, EC 4.1.1.49). Catalysed by phosphoenolpyruvate carboxykinase (ATP): pckA (AWOD_I_2561).
Step 2: Phosphoenolpyruvate <=> 2-Phospho-D-glycerate. 2-Phospho-D-glycerate <=> Phosphoenolpyruvate + H2O (R00658, EC 4.2.1.11). Catalysed by enolase 1/2/3: eno (AWOD_I_2155).
Step 3: 2-Phospho-D-glycerate <=> 3-Phospho-D-glycerate (R01518, EC 5.4.2.12). Catalysed by 2,3-bisphosphoglycerate-independent phosphoglycerate mutase: gpmI (AWOD_I_2473).
Step 4: 3-Phospho-D-glycerate <=> 3-Phospho-D-glyceroyl phosphate. ATP + 3-Phospho-D-glycerate <=> ADP + 3-Phospho-D-glyceroyl phosphate (R01512, EC 2.7.2.3). Catalysed by phosphoglycerate kinase: pgk (AWOD_I_2242).
Step 5: 3-Phospho-D-glyceroyl phosphate <=> D-Glyceraldehyde 3-phosphate. D-Glyceraldehyde 3-phosphate + Orthophosphate + NAD+ <=> 3-Phospho-D-glyceroyl phosphate + NADH + H+ (R01061, EC 1.2.1.12). Catalysed by glyceraldehyde 3-phosphate dehydrogenase (phosphorylating): gap (AWOD_I_0895).
Step 6: D-Glyceraldehyde 3-phosphate <=> Glycerone phosphate (R01015, EC 5.3.1.1). Catalysed by triosephosphate isomerase (TIM): tpiA (AWOD_I_2468).
Step 7: Glycerone phosphate + D-Glyceraldehyde 3-phosphate <=> D-Fructose 1,6-bisphosphate. D-Fructose 1,6-bisphosphate <=> Glycerone phosphate + D-Glyceraldehyde 3-phosphate (R01068, EC 4.1.2.13). Catalysed by fructose-bisphosphate aldolase, class II: fbaA (AWOD_I_2241).
Step 8: D-Fructose 1,6-bisphosphate => D-Fructose 6-phosphate. D-Fructose 1,6-bisphosphate + H2O <=> D-Fructose 6-phosphate + Orthophosphate (R00762, EC 3.1.3.11). Catalysed by fructose-1,6-bisphosphatase II: glpX (AWOD_I_2465); fructose-1,6-bisphosphatase I: fbp (AWOD_I_2414).

## Pyruvate oxidation, pyruvate => acetyl-CoA (module M00307, complete in this genome)
Step 1: Pyruvate + Thiamin diphosphate => 2-(alpha-Hydroxyethyl)thiamine diphosphate. Pyruvate + Thiamin diphosphate <=> 2-(alpha-Hydroxyethyl)thiamine diphosphate + CO2 (R00014, EC 1.2.4.1). Catalysed by pyruvate dehydrogenase E1 component: aceE (AWOD_I_0416).
Step 2: 2-(alpha-Hydroxyethyl)thiamine diphosphate + Enzyme N6-(lipoyl)lysine <=> [Dihydrolipoyllysine-residue acetyltransferase] S-acetyldihydrolipoyllysine + Thiamin diphosphate (R03270, EC 1.2.4.1). Catalysed by pyruvate dehydrogenase E1 component: aceE.
Step 3: [Dihydrolipoyllysine-residue acetyltransferase] S-acetyldihydrolipoyllysine <=> Acetyl-CoA + Enzyme N6-(dihydrolipoyl)lysine. Acetyl-CoA + Enzyme N6-(dihydrolipoyl)lysine <=> CoA + [Dihydrolipoyllysine-residue acetyltransferase] S-acetyldihydrolipoyllysine (R02569, EC 2.3.1.12). Catalysed by pyruvate dehydrogenase E2 component (dihydrolipoyllysine-residue acetyltransferase): aceF (AWOD_I_0417).
- Alternative to steps 1-3: Pyruvate => Acetyl-CoA. Pyruvate + CoA + NAD+ <=> Acetyl-CoA + CO2 + NADH + H+ (R00209, EC 1.2.1.104). Catalysed by pyruvate dehydrogenase E1 component: aceE; dihydrolipoyl dehydrogenase: AWOD_I_0299, lpdA (AWOD_I_0418); pyruvate dehydrogenase E2 component (dihydrolipoyllysine-residue acetyltransferase): aceF.
Step 4: Enzyme N6-(dihydrolipoyl)lysine <=> Enzyme N6-(lipoyl)lysine. Enzyme N6-(dihydrolipoyl)lysine + NAD+ <=> Enzyme N6-(lipoyl)lysine + NADH + H+ (R07618, EC 1.8.1.4). Catalysed by dihydrolipoyl dehydrogenase: AWOD_I_0299, lpdA.

## Glycolysis (Embden-Meyerhof pathway), glucose => pyruvate (module M00001, partly present)
Step 1: alpha-D-Glucose => alpha-D-Glucose 6-phosphate. Reaction R01786 or R02189 or R09085. No gene is listed for this step.
Step 2: alpha-D-Glucose 6-phosphate <=> D-Fructose 6-phosphate (R13199, EC 5.3.1.9). Catalysed by glucose-6-phosphate isomerase: pgi (AWOD_I_2376).
Step 3: D-Fructose 6-phosphate => D-Fructose 1,6-bisphosphate. ATP + D-Fructose 6-phosphate <=> ADP + D-Fructose 1,6-bisphosphate (R00756, EC 2.7.1.11). Catalysed by 6-phosphofructokinase 1: pfkA (AWOD_I_0260).
Step 4: D-Fructose 1,6-bisphosphate <=> Glycerone phosphate + D-Glyceraldehyde 3-phosphate. Reaction R01068 (fbaA), as in step 7 of module M00003.
Step 5: Glycerone phosphate <=> D-Glyceraldehyde 3-phosphate. Reaction R01015 (tpiA), as in step 6 of module M00003.
Step 6: D-Glyceraldehyde 3-phosphate <=> 3-Phospho-D-glyceroyl phosphate. Reaction R01061 (gap), as in step 5 of module M00003.
Step 7: 3-Phospho-D-glyceroyl phosphate <=> 3-Phospho-D-glycerate. Reaction R01512 (pgk), as in step 4 of module M00003.
Step 8: 3-Phospho-D-glycerate <=> 2-Phospho-D-glycerate. Reaction R01518 (gpmI), as in step 3 of module M00003.
Step 9: 2-Phospho-D-glycerate <=> Phosphoenolpyruvate. Reaction R00658 (eno), as in step 2 of module M00003.
Step 10: Phosphoenolpyruvate => Pyruvate. ATP + Pyruvate <=> ADP + Phosphoenolpyruvate (R00200, EC 2.7.1.40). Catalysed by pyruvate kinase: pykA (AWOD_II_0550), pykF (AWOD_I_0343).

## Further reactions
- alpha-D-Glucose <=> beta-D-Glucose (R01602, EC 5.1.3.3). Catalysed by aldose 1-epimerase: galM (AWOD_II_0356).
- alpha-D-Glucose 6-phosphate <=> beta-D-Glucose 6-phosphate (R02739, EC 5.1.3.15, 5.3.1.9). Catalysed by glucose-6-phosphate 1-epimerase: yeaD (AWOD_I_0894); glucose-6-phosphate isomerase: pgi.
- alpha-D-Glucose 6-phosphate <=> beta-D-Fructose 6-phosphate (R02740, EC 5.3.1.9). Catalysed by glucose-6-phosphate isomerase: pgi.
- Pyruvate <=> Phosphoenolpyruvate. ATP + Pyruvate + H2O <=> AMP + Phosphoenolpyruvate + Orthophosphate (R00199, EC 2.7.9.2). Catalysed by pyruvate, water dikinase: AWOD_I_1424.
- Acetate => Acetyl-CoA. ATP + Acetate + CoA <=> AMP + Diphosphate + Acetyl-CoA (R00235, EC 6.2.1.1). Catalysed by acetyl-CoA synthetase: acs (AWOD_I_2480).
- Ethanol <=> Acetaldehyde. Ethanol + NAD+ <=> Acetaldehyde + NADH + H+ (R00754, EC 1.1.1.1). Catalysed by S-(hydroxymethyl)glutathione dehydrogenase / alcohol dehydrogenase: adhC (AWOD_I_0623), adhC (AWOD_I_0627); acetaldehyde dehydrogenase / alcohol dehydrogenase: adhE (AWOD_I_0901); alcohol dehydrogenase: adhB (AWOD_I_1181).
- D-Glucose 1-phosphate <=> alpha-D-Glucose 6-phosphate (R00959, EC 5.4.2.2). Catalysed by phosphoglucomutase: pgm (AWOD_I_0783).
- D-Glucose => alpha-D-Glucose 6-phosphate. Protein N(pi)-phospho-L-histidine + D-Glucose <=> Protein histidine + alpha-D-Glucose 6-phosphate (R02738, EC 2.7.1.199). Catalysed by sugar PTS system EIIA component: crr (AWOD_I_2016); glucose PTS system EIICB or EIICBA component: ptsG (AWOD_I_1855).
- Salicin => Salicin 6-phosphate. Protein N(pi)-phospho-L-histidine + Salicin <=> Protein histidine + Salicin 6-phosphate (R04394, EC 2.7.1.-). Catalysed by sugar PTS system EIIA component: crr.
- Salicin 6-phosphate => beta-D-Glucose 6-phosphate. Salicin 6-phosphate + H2O <=> Salicyl alcohol + beta-D-Glucose 6-phosphate (R05134, EC 3.2.1.86). Catalysed by 6-phospho-beta-glucosidase: AWOD_I_0029.
- Arbutin => Arbutin 6-phosphate. Protein N(pi)-phospho-L-histidine + Arbutin <=> Protein histidine + Arbutin 6-phosphate (R05132, EC 2.7.1.-). Catalysed by sugar PTS system EIIA component: crr.
- Arbutin 6-phosphate => beta-D-Glucose 6-phosphate. Arbutin 6-phosphate + H2O <=> Hydroquinone + beta-D-Glucose 6-phosphate (R05133, EC 3.2.1.86). Catalysed by 6-phospho-beta-glucosidase: AWOD_I_0029.

## Modules complete in this genome
- Glycolysis, core module involving three-carbon compounds (M00002)
- Gluconeogenesis, oxaloacetate => fructose-6P (M00003)
- Pyruvate oxidation, pyruvate => acetyl-CoA (M00307)
